LPS lipid A biosynthesis in Lactobacillus amylolyticus DSM 11664

Class: Bacterial outer membrane biogenesis. Proteins placed by automatic annotation (unreviewed entries).

Member: UDP-N-acetylglucosamine diphosphorylase (EC 2.7.7.23); glucosamine-1-phosphate N-acetyltransferase (EC 2.3.1.157). Genes: glmU (HMPREF0493_0826, D4YTG5)
  N-acetyl-alpha-D-glucosamine 1-phosphate + UTP + H(+) = UDP-N-acetyl-alpha-D-glucosamine + diphosphate [RHEA:13509]
  alpha-D-glucosamine 1-phosphate + acetyl-CoA = N-acetyl-alpha-D-glucosamine 1-phosphate + CoA + H(+) [RHEA:13725]
